Peptidoglycan biosynthesis - Streptomyces incarnatus
KEGG pathway sinn00550
Organism: Streptomyces incarnatus (Prokaryotes > Bacteria > Actinomycetota > Streptomyces)
Derived from the reference map by orthology, which does not show that the pathway is active here.
Class: Metabolism > Glycan biosynthesis and metabolism

Peptidoglycan is a macromolecule made of long aminosugar strands cross-linked by short peptides. It forms the cell wall in bacteria surrounding the cytoplasmic membrane. The glycan strands are typically comprised of repeating N-acetylglucosamine (GlcNAc) and N-acetylmuramic acid (MurNAc) disaccharides. Each MurNAc is linked to a peptide of three to five amino acid residues. Disaccharide subunits are first assembled on the cytoplasmic side of the bacterial membrane on a polyisoprenoid anchor (lipid I and II). Polymerization of disaccharide subunits by transglycosylases and cross-linking of glycan strands by transpeptidases occur on the other side of the membrane. Bacterial cell wall biosynthesis inhibitors form a major class of antibiotics.

Reactions
* UDP-N-acetyl-alpha-D-glucosamine => UDP-N-acetyl-3-(1-carboxyvinyl)-D-glucosamine. Phosphoenolpyruvate + UDP-N-acetyl-alpha-D-glucosamine <=> UDP-N-acetyl-3-(1-carboxyvinyl)-D-glucosamine + Orthophosphate (R00660, EC 2.5.1.7). Catalysed by UDP-N-acetylglucosamine 1-carboxyvinyltransferase: ABB07_08420, ABB07_23180.
* UDP-N-acetyl-3-(1-carboxyvinyl)-D-glucosamine => UDP-N-acetylmuramate. UDP-N-acetylmuramate + NAD+ <=> UDP-N-acetyl-3-(1-carboxyvinyl)-D-glucosamine + NADH + H+ (R03191, EC 1.3.1.98). Catalysed by UDP-N-acetylmuramate dehydrogenase: ABB07_15790.
* UDP-N-acetylmuramate => UDP-N-acetylmuramoyl-L-alanine. ATP + UDP-N-acetylmuramate + L-Alanine <=> ADP + Orthophosphate + UDP-N-acetylmuramoyl-L-alanine (R03193, EC 6.3.2.8). Catalysed by UDP-N-acetylmuramate--alanine ligase: ABB07_08145.
* UDP-N-acetylmuramoyl-L-alanine => UDP-N-acetylmuramoyl-L-alanyl-D-glutamate. ATP + UDP-N-acetylmuramoyl-L-alanine + D-Glutamate <=> ADP + Orthophosphate + UDP-N-acetylmuramoyl-L-alanyl-D-glutamate (R02783, EC 6.3.2.9). Catalysed by UDP-N-acetylmuramoylalanine--D-glutamate ligase: murD (ABB07_27925).
* UDP-N-acetylmuramoyl-L-alanyl-gamma-D-glutamyl-L-lysine + D-Alanyl-D-alanine => UDPMurNAc(oyl-L-Ala-D-gamma-Glu-L-Lys-D-Ala-D-Ala). ATP + UDP-N-acetylmuramoyl-L-alanyl-gamma-D-glutamyl-L-lysine + D-Alanyl-D-alanine <=> ADP + Orthophosphate + UDPMurNAc(oyl-L-Ala-D-gamma-Glu-L-Lys-D-Ala-D-Ala) (R04573, EC 6.3.2.10). Catalysed by UDP-N-acetylmuramoyl-tripeptide--D-alanyl-D-alanine ligase: ABB07_27915.
* UDPMurNAc(oyl-L-Ala-D-gamma-Glu-L-Lys-D-Ala-D-Ala) + di-trans,poly-cis-Undecaprenyl phosphate => MurAc(oyl-L-Ala-D-gamma-Glu-L-Lys-D-Ala-D-Ala)-diphospho-undecaprenol. UDPMurNAc(oyl-L-Ala-D-gamma-Glu-L-Lys-D-Ala-D-Ala) + di-trans,poly-cis-Undecaprenyl phosphate <=> UMP + MurAc(oyl-L-Ala-D-gamma-Glu-L-Lys-D-Ala-D-Ala)-diphospho-undecaprenol (R05629, EC 2.7.8.13). Catalysed by phospho-N-acetylmuramoyl-pentapeptide-transferase: ABB07_27920.
* MurAc(oyl-L-Ala-D-gamma-Glu-L-Lys-D-Ala-D-Ala)-diphospho-undecaprenol => Undecaprenyl-diphospho-N-acetylmuramoyl-(N-acetylglucosamine)-L-alanyl-gamma-D-glutamyl-L-lysyl-D-alanyl-D-alanine. MurAc(oyl-L-Ala-D-gamma-Glu-L-Lys-D-Ala-D-Ala)-diphospho-undecaprenol + UDP-N-acetyl-alpha-D-glucosamine <=> Undecaprenyl-diphospho-N-acetylmuramoyl-(N-acetylglucosamine)-L-alanyl-gamma-D-glutamyl-L-lysyl-D-alanyl-D-alanine + UDP (R05662, EC 2.4.1.227). Catalysed by UDP-N-acetylglucosamine--N-acetylmuramyl-(pentapeptide) pyrophosphoryl-undecaprenol N-acetylglucosamine transferase: ABB07_27935.
* Undecaprenyl-diphospho-N-acetylmuramoyl-(N-acetylglucosamine)-L-alanyl-gamma-D-glutamyl-L-lysyl-D-alanyl-D-alanine => Undecaprenyl-diphospho-N-acetylmuramoyl-(N-acetylglucosamine)-L-alanyl-D-isoglutaminyl-L-lysyl-D-alanyl-D-alanine. ATP + Undecaprenyl-diphospho-N-acetylmuramoyl-(N-acetylglucosamine)-L-alanyl-gamma-D-glutamyl-L-lysyl-D-alanyl-D-alanine + Ammonia <=> ADP + Orthophosphate + Undecaprenyl-diphospho-N-acetylmuramoyl-(N-acetylglucosamine)-L-alanyl-D-isoglutaminyl-L-lysyl-D-alanyl-D-alanine (R05030, EC 6.3.5.13). Catalysed by lipid II isoglutaminyl synthase (glutamine-hydrolysing): ABB07_32730; lipid II isoglutaminyl synthase (glutamine-hydrolysing): ABB07_32735.
* UDP-N-acetylmuramoyl-L-alanyl-D-glutamate => UDP-N-acetylmuramoyl-L-alanyl-gamma-D-glutamyl-meso-2,6-diaminopimelate. ATP + UDP-N-acetylmuramoyl-L-alanyl-D-glutamate + meso-2,6-Diaminoheptanedioate <=> ADP + Orthophosphate + UDP-N-acetylmuramoyl-L-alanyl-gamma-D-glutamyl-meso-2,6-diaminopimelate (R02788, EC 6.3.2.13). Catalysed by UDP-N-acetylmuramoyl-L-alanyl-D-glutamate--2,6-diaminopimelate ligase: ABB07_27910.
* UDP-N-acetylmuramoyl-L-alanyl-gamma-D-glutamyl-meso-2,6-diaminopimelate + D-Alanyl-D-alanine => UDP-N-acetylmuramoyl-L-alanyl-D-glutamyl-6-carboxy-L-lysyl-D-alanyl-D-alanine. ATP + UDP-N-acetylmuramoyl-L-alanyl-gamma-D-glutamyl-meso-2,6-diaminopimelate + D-Alanyl-D-alanine <=> ADP + Orthophosphate + UDP-N-acetylmuramoyl-L-alanyl-D-glutamyl-6-carboxy-L-lysyl-D-alanyl-D-alanine (R04617, EC 6.3.2.10). Catalysed by UDP-N-acetylmuramoyl-tripeptide--D-alanyl-D-alanine ligase: ABB07_27915.
* UDP-N-acetylmuramoyl-L-alanyl-D-glutamyl-6-carboxy-L-lysyl-D-alanyl-D-alanine + di-trans,poly-cis-Undecaprenyl phosphate => Undecaprenyl-diphospho-N-acetylmuramoyl-L-alanyl-D-glutamyl-meso-2,6-diaminopimeloyl-D-alanyl-D-alanine. UDP-N-acetylmuramoyl-L-alanyl-D-glutamyl-6-carboxy-L-lysyl-D-alanyl-D-alanine + di-trans,poly-cis-Undecaprenyl phosphate <=> UMP + Undecaprenyl-diphospho-N-acetylmuramoyl-L-alanyl-D-glutamyl-meso-2,6-diaminopimeloyl-D-alanyl-D-alanine (R05630, EC 2.7.8.13). Catalysed by phospho-N-acetylmuramoyl-pentapeptide-transferase: ABB07_27920.
* Undecaprenyl-diphospho-N-acetylmuramoyl-L-alanyl-D-glutamyl-meso-2,6-diaminopimeloyl-D-alanyl-D-alanine => Undecaprenyl-diphospho-N-acetylmuramoyl-(N-acetylglucosamine)-L-alanyl-D-glutamyl-meso-2,6-diaminopimeloyl-D-alanyl-D-alanine. Undecaprenyl-diphospho-N-acetylmuramoyl-L-alanyl-D-glutamyl-meso-2,6-diaminopimeloyl-D-alanyl-D-alanine + UDP-N-acetyl-alpha-D-glucosamine <=> Undecaprenyl-diphospho-N-acetylmuramoyl-(N-acetylglucosamine)-L-alanyl-D-glutamyl-meso-2,6-diaminopimeloyl-D-alanyl-D-alanine + UDP (R05032, EC 2.4.1.227). Catalysed by UDP-N-acetylglucosamine--N-acetylmuramyl-(pentapeptide) pyrophosphoryl-undecaprenol N-acetylglucosamine transferase: ABB07_27935.
* UDP-N-acetyl-3-(1-carboxyvinyl)-D-glucosamine => UDP-N-acetylmuramate. UDP-N-acetylmuramate + NADP+ <=> UDP-N-acetyl-3-(1-carboxyvinyl)-D-glucosamine + NADPH + H+ (R03192, EC 1.3.1.98). Catalysed by UDP-N-acetylmuramate dehydrogenase: ABB07_15790.
* D-Alanine <=> D-Alanyl-D-alanine. ATP + 2 D-Alanine <=> ADP + Orthophosphate + D-Alanyl-D-alanine (R01150, EC 6.3.2.4). Catalysed by D-alanine-D-alanine ligase: ABB07_11220.
* trans,trans-Farnesyl diphosphate => di-trans,poly-cis-Undecaprenyl diphosphate. trans,trans-Farnesyl diphosphate + 8 Isopentenyl diphosphate <=> di-trans,poly-cis-Undecaprenyl diphosphate + 8 Diphosphate (R06447, EC 2.5.1.31). Catalysed by undecaprenyl diphosphate synthase: ABB07_25710.
* di-trans,poly-cis-Undecaprenyl diphosphate => di-trans,poly-cis-Undecaprenyl phosphate. di-trans,poly-cis-Undecaprenyl diphosphate + H2O <=> di-trans,poly-cis-Undecaprenyl phosphate + Orthophosphate (R05627, EC 3.6.1.27). Catalysed by undecaprenyl-diphosphatase: ABB07_34175; undecaprenyl-diphosphatase: ABB07_20250.

Other genes on the map
* ABB07_13845: penicillin-binding protein [K05366; EC 2.4.99.28, 3.4.16.4]
* ABB07_12620: cell division protein FtsW [K03588; EC 2.4.99.28]
* ABB07_18910: cell division protein FtsW [K03588; EC 2.4.99.28]
* ABB07_27930: cell division protein FtsW [K03588; EC 2.4.99.28]
* ABB07_25150: rod shape-determining protein RodA [K05837; EC 2.4.99.28]
* ABB07_25145: penicillin-binding protein [K05515; EC 3.4.16.4]
* ABB07_27905: cell division protein [K03587; EC 3.4.16.4]
* ABB07_12625: penicillin-binding protein [K05364]
* ABB07_18915: penicillin-binding protein [K05364]
* ABB07_29100: penicillin-binding protein [K05364]
* ABB07_08575: D-alanyl-D-alanine carboxypeptidase [K07258; EC 3.4.16.4]
* ABB07_14675: D-alanyl-D-alanine carboxypeptidase [K07258; EC 3.4.16.4]
* ABB07_18695: D-alanyl-D-alanine carboxypeptidase [K07258; EC 3.4.16.4]
* ABB07_21670: D-alanyl-D-alanine carboxypeptidase [K07258; EC 3.4.16.4]
* ABB07_26945: D-alanyl-D-alanine carboxypeptidase [K07258; EC 3.4.16.4]
* ABB07_17145: D-alanyl-D-alanine carboxypeptidase [K07259; EC 3.4.16.4, 3.4.21.-]
